# Alanine, aspartate and glutamate metabolism - Burkholderia territorii
KEGG pathway btei00250
Organism: Burkholderia territorii (Prokaryotes > Bacteria > Betaproteobacteria > Burkholderia)
Genes are placed on KEGG's reference pathway by orthology. The organism may not use every step.
Class: Metabolism > Amino acid metabolism

[GABA (gamma-Aminobutyrate) shunt (module M00027, partly present)]
1. L-Glutamate => 4-Aminobutanoate. Reaction R00261. No gene is listed for this step.
2. 4-Aminobutanoate <=> Succinate semialdehyde. 4-Aminobutanoate + 2-Oxoglutarate <=> Succinate semialdehyde + L-Glutamate (R01648, EC 2.6.1.19). Catalysed by 4-aminobutyrate aminotransferase: WS51_09720.
3. Succinate semialdehyde => Succinate. Succinate semialdehyde + NAD+ + H2O <=> Succinate + NADH + H+ (R00713, EC 1.2.1.16). Catalysed by succinate-semialdehyde dehydrogenase / glutarate-semialdehyde dehydrogenase: gabD (WS51_00900), WS51_05260, gabD (WS51_09725), gabD (WS51_28775). Alternatively: Succinate semialdehyde + NADP+ + H2O <=> Succinate + NADPH + H+ (R00714, EC 1.2.1.16, 1.2.1.79). Catalysed by succinate-semialdehyde dehydrogenase / glutarate-semialdehyde dehydrogenase: gabD, WS51_05260.

[Further reactions]
L-Glutamate <=> Ammonia + 2-Oxoglutarate. L-Glutamate + NAD+ + H2O <=> 2-Oxoglutarate + Ammonia + NADH + H+ (R00243, EC 1.4.1.2, 1.4.1.3). Catalysed by glutamate dehydrogenase (NAD(P)+): WS51_13670; glutamate dehydrogenase: WS51_06690.
L-Glutamate <=> Ammonia + 2-Oxoglutarate. L-Glutamate + NADP+ + H2O <=> 2-Oxoglutarate + Ammonia + NADPH + H+ (R00248, EC 1.4.1.13, 1.4.1.3). Catalysed by glutamate dehydrogenase (NAD(P)+): WS51_13670; glutamate synthase (NADPH) large chain: WS51_12450; glutamate synthase (NADPH) small chain: gltD (WS51_12455).
L-Glutamine + 2-Oxoglutarate => L-Glutamate. 2 L-Glutamate + NADP+ <=> L-Glutamine + 2-Oxoglutarate + NADPH + H+ (R00114, EC 1.4.1.13). Catalysed by glutamate synthase (NADPH) large chain: WS51_12450; glutamate synthase (NADPH) small chain: gltD.
L-Glutamate => L-Glutamine. ATP + L-Glutamate + Ammonia <=> ADP + Orthophosphate + L-Glutamine (R00253, EC 6.3.1.2). Catalysed by glutamine synthetase: WS51_07805, glnA (WS51_21085), WS51_21190, WS51_25280.
L-Glutamine => Ammonia + L-Glutamate. L-Glutamine + H2O <=> L-Glutamate + Ammonia (R00256, EC 3.5.1.2, 6.3.5.5). Catalysed by glutaminase: WS51_07990; carbamoyl-phosphate synthase large subunit: carB (WS51_16795); carbamoyl-phosphate synthase small subunit: WS51_16785.
L-Glutamine => Carbamoyl phosphate. 2 ATP + L-Glutamine + HCO3- + H2O <=> 2 ADP + Orthophosphate + L-Glutamate + Carbamoyl phosphate (R00575, EC 6.3.5.5). Catalysed by carbamoyl-phosphate synthase large subunit: carB; carbamoyl-phosphate synthase small subunit: WS51_16785.
L-Glutamine => D-Glucosamine 6-phosphate. L-Glutamine + D-Fructose 6-phosphate <=> L-Glutamate + D-Glucosamine 6-phosphate (R00768, EC 2.6.1.16). Catalysed by glutamine---fructose-6-phosphate transaminase (isomerizing): WS51_01205, WS51_02240, WS51_03825, WS51_24475, WS51_25235.
L-Glutamine => 5-Phosphoribosylamine. 5-Phosphoribosylamine + Diphosphate + L-Glutamate <=> L-Glutamine + 5-Phospho-alpha-D-ribose 1-diphosphate + H2O (R01072, EC 2.4.2.14). Catalysed by amidophosphoribosyltransferase: WS51_03255.
(S)-1-Pyrroline-5-carboxylate <=> L-Glutamate. (S)-1-Pyrroline-5-carboxylate + NAD+ + 2 H2O <=> L-Glutamate + NADH + H+ (R00707, EC 1.2.1.88). Catalysed by RHH-type transcriptional regulator, proline utilization regulon repressor / proline dehydrogenase / delta 1-pyrroline-5-carboxylate dehydrogenase: putA (WS51_11385).
(S)-1-Pyrroline-5-carboxylate <=> L-Glutamate. (S)-1-Pyrroline-5-carboxylate + NADP+ + 2 H2O <=> L-Glutamate + NADPH + H+ (R00708, EC 1.2.1.88). Catalysed by RHH-type transcriptional regulator, proline utilization regulon repressor / proline dehydrogenase / delta 1-pyrroline-5-carboxylate dehydrogenase: putA.
L-Alanine <=> Pyruvate. L-Alanine + 2-Oxoglutarate <=> Pyruvate + L-Glutamate (R00258, EC 2.6.1.2). Catalysed by alanine-synthesizing transaminase: WS51_19670.
Pyruvate => L-Alanine. L-Alanine + NAD+ + H2O <=> Pyruvate + Ammonia + NADH + H+ (R00396, EC 1.4.1.1). Catalysed by alanine dehydrogenase: WS51_04470.
L-Aspartate => Oxaloacetate. L-Aspartate + H2O + Oxygen <=> Oxaloacetate + Ammonia + Hydrogen peroxide (R00357, EC 1.4.3.16). Catalysed by L-aspartate oxidase: WS51_22965.
L-Asparagine => L-Aspartate. L-Asparagine + H2O <=> L-Aspartate + Ammonia (R00485, EC 3.5.1.1). Catalysed by L-asparaginase: WS51_19800; L-asparaginase / beta-aspartyl-peptidase: WS51_04140.
L-Aspartate => Fumarate. L-Aspartate <=> Fumarate + Ammonia (R00490, EC 4.3.1.1). Catalysed by aspartate ammonia-lyase: aspA (WS51_03645).
L-Aspartate <=> D-Aspartate (R00491, EC 5.1.1.13). Catalysed by aspartate racemase: WS51_03775.
L-Aspartate <=> L-Asparagine. ATP + L-Aspartate + L-Glutamine + H2O <=> AMP + Diphosphate + L-Asparagine + L-Glutamate (R00578, EC 6.3.5.4). Catalysed by asparagine synthase (glutamine-hydrolysing): WS51_07535.
L-Aspartate => N6-(1,2-Dicarboxyethyl)-AMP. GTP + IMP + L-Aspartate <=> GDP + Orthophosphate + N6-(1,2-Dicarboxyethyl)-AMP (R01135, EC 6.3.4.4). Catalysed by adenylosuccinate synthase: WS51_19405, WS51_29800.
N6-(1,2-Dicarboxyethyl)-AMP => Fumarate. N6-(1,2-Dicarboxyethyl)-AMP <=> Fumarate + AMP (R01083, EC 4.3.2.2). Catalysed by adenylosuccinate lyase: WS51_13655.
L-Aspartate => N-Carbamoyl-L-aspartate. Carbamoyl phosphate + L-Aspartate <=> Orthophosphate + N-Carbamoyl-L-aspartate (R01397, EC 2.1.3.2). Catalysed by aspartate carbamoyltransferase catalytic subunit: WS51_07380, pyrB (WS51_14595).
L-Aspartate => N-(L-Arginino)succinate. ATP + L-Citrulline + L-Aspartate <=> AMP + Diphosphate + N-(L-Arginino)succinate (R01954, EC 6.3.4.5). Catalysed by argininosuccinate synthase: WS51_02090.
N-(L-Arginino)succinate => Fumarate. N-(L-Arginino)succinate <=> Fumarate + L-Arginine (R01086, EC 4.3.2.1). Catalysed by argininosuccinate lyase: WS51_22410, WS51_28065.

[Compounds on the reference map, across all species]
Ammonia; Pyruvate; L-Glutamate; 2-Oxoglutarate; Oxaloacetate; L-Alanine; Succinate; L-Aspartate; L-Glutamine; Fumarate; L-Asparagine; Citrate; Carbamoyl phosphate; Succinate semialdehyde; 4-Aminobutanoate; D-Glucosamine 6-phosphate; D-Aspartate; N-Carbamoyl-L-aspartate; 2-Oxoglutaramate; N-Acetyl-L-aspartate; 2-Oxosuccinamate; 5-Phosphoribosylamine; N-(L-Arginino)succinate; N6-(1,2-Dicarboxyethyl)-AMP; (S)-1-Pyrroline-5-carboxylate; N-Acetylaspartylglutamate; beta-Citryl-L-glutamate; N-Acetylaspartylglutamylglutamate

[Related pathways]
Glycolysis / Gluconeogenesis; Citrate cycle (TCA cycle); Arginine biosynthesis; Purine metabolism; Pyrimidine metabolism; Glycine, serine and threonine metabolism; Monobactam biosynthesis; Lysine biosynthesis; Arginine and proline metabolism; Histidine metabolism; beta-Alanine metabolism; Cyanoamino acid metabolism; D-Amino acid metabolism; Glutathione metabolism; Amino sugar and nucleotide sugar metabolism; Pyruvate metabolism; Glyoxylate and dicarboxylate metabolism; Butanoate metabolism; C5-Branched dibasic acid metabolism; Nicotinate and nicotinamide metabolism; Pantothenate and CoA biosynthesis; Porphyrin metabolism; Nitrogen metabolism
